AGORA2 Carnobacterium maltaricum ATCC 35586: Vitamin B2 metabolism
Organism: Carnobacterium maltaricum ATCC 35586
6 reactions and 6 genes.
Reactions are grouped by the subsystem they have in other AGORA2 strains.

1. Ferroxidase (FERO), EC 1.16.3.1
   4 Fe2+ + 4 H+ + O2 → 4 Fe3+ + 2 H2O  (cytoplasm)
   Genes: KQG_RS0115970

2. GTP diphosphokinase (GTPDPK), EC 2.7.6.5
   ATP + GTP → AMP + Guanosine 3-diphosphate 5-triphosphate + H+  (cytoplasm)
   Genes: KQG_RS0113925 or KQG_RS0103545

3. 5-Nucleotidase (dTMP) (NTD5_a), EC 3.1.3.35, 3.1.3.5, 3.1.3.89
   H2O + NMN → phosphate + N-Ribosylnicotinamide  (cytoplasm)
   Genes: KQG_RS0101465

4. Riboflavin Kinase (RBFK), EC 2.7.1.26
   ATP + Riboflavin → ADP + FMN + H+  (cytoplasm)
   Genes: KQG_RS0111375 and KQG_RS0111375

5. FMN Adenylyltransferase (FMNAT), EC 2.7.7.2
   ATP + FMN + H+ → FAD + Diphosphate  (cytoplasm)
   Genes: KQG_RS0111375 and KQG_RS0111375

6. FMN reductase (FMNRx), EC 1.5.1.29
   FMN + H+ + NADH → Reduced FMN + NAD+  (cytoplasm)
   Genes: KQG_RS0105030

Genes: KQG_RS0115970, KQG_RS0111375, KQG_RS0105030, KQG_RS0113925, KQG_RS0103545, KQG_RS0101465